Organism: Desulfoscipio geothermicus DSM 3669. Proteins placed by automatic annotation (unreviewed entries).

Sub-pathway: UDP-N-acetyl-alpha-D-glucosamine from N-acetyl-alpha-D-glucosamine 1-phosphate
Step 1 of 1: UDP-N-acetylglucosamine diphosphorylase (EC 2.7.7.23); glucosamine-1-phosphate N-acetyltransferase (EC 2.3.1.157). Genes: glmU (SAMN05660706_11060, A0A1I6DFY3)
  N-acetyl-alpha-D-glucosamine 1-phosphate + UTP + H(+) = UDP-N-acetyl-alpha-D-glucosamine + diphosphate [RHEA:13509]
  alpha-D-glucosamine 1-phosphate + acetyl-CoA = N-acetyl-alpha-D-glucosamine 1-phosphate + CoA + H(+) [RHEA:13725]

Pathway: UDP-N-acetyl-alpha-D-glucosamine biosynthesis (nucleotide-sugar biosynthesis) in Desulfoscipio geothermicus DSM 3669.
